# TSPAN17
Organism: Homo sapiens
Evidence: text mining, prediction, high-throughput screens or automatic expansion of pathway diagrams; not curated as such by hand
Identifier: Q96FV3
Protein name: Tetraspanin-17

Text-mined or predicted regulation:
Transcription factors without a cited paper, each regulates transcription of TSPAN17: CEBPA, CTCF, ETS1, FOS, FOXA1, FOXP1, HNF4A, STAT1 [PAZAR, DoRothEA confidence D]; EGR1 [JASPAR, PAZAR, DoRothEA confidence C]